Carbohydrate-active enzymes of one genome, by CAZy family (locus or protein name [GenBank protein]).
Glycoside Hydrolases (GH) in 13 proteins; GlycosylTransferases (GT) in 27 proteins; Carbohydrate Esterases (CE) in 3 proteins; Auxiliary Activitys (AA) in 1 proteins; Carbohydrate-Binding Modules (CBM) in 4 proteins

GH1 (2): NON14_03555 [XLP27735.1]; NON14_00920 [XLP27268.1]
GH2 (1): NON14_02610 [XLP27563.1]
GH13 (2): NON14_05290 [XLP26231.1]; NON14_02160 [XLP27489.1]
GH25 (2): NON14_02170 (fragment) [XLP27491.1]; NON14_03520 [XLP27728.1]
GH32 (1): NON14_02150 [XLP27487.1]
GH36 (1): NON14_02140 [XLP27485.1]
GH73 (2): NON14_03425 [XLP27710.1]; NON14_08780 [XLP26886.1]
GH73+CBM50+CBM50+CBM50+CBM50+CBM50 (1): NON14_04115 [XLP27838.1]
GH170 (1): NON14_06045 [XLP26373.1]
GT1 (2): NON14_03660 (fragment) [XLP27754.1]; NON14_03665 (fragment) [XLP27755.1]
GT2 (7): NON14_03345 [XLP27696.1]; NON14_03700 [XLP27760.1]; NON14_03690 [XLP27758.1]; NON14_03735 [XLP27766.1]; NON14_03615 [XLP27745.1]; NON14_03695 [XLP27759.1]; NON14_05070 [XLP26187.1]
GT4 (4): NON14_03340 [XLP27695.1]; NON14_09155 [XLP26950.1]; NON14_05255 [XLP26224.1]; NON14_03715 [XLP27762.1]
GT8+GT8 (2): NON14_03930 [XLP27804.1]; NON14_00800 [XLP27245.1]
GT26 (1): NON14_03350 [XLP27697.1]
GT28 (1): NON14_07495 (MurG) [XLP26644.1]
GT32 (2): NON14_03675 (fragment) [XLP27756.1]; NON14_03680 (fragment) [XLP28014.1]
GT51 (3): NON14_09515 [XLP26989.1]; NON14_08390 [XLP26812.1]; NON14_06675 [XLP26489.1]
GT119 (2): NON14_05690 [XLP26307.1]; NON14_05895 [XLP26344.1]
GT128 (1): NON14_03740 (fragment) [XLP27767.1]
GTnc (2): NON14_03315 [XLP27690.1]; NON14_03725 [XLP27764.1]
CE4 (1): NON14_02055 [XLP27468.1]
CE9 (1): NON14_03265 (NagA) [XLP27681.1]
CEnc (1): NON14_00740 [XLP27233.1]
AA10 (1): NON14_06230 [XLP28035.1]
CBM50 (3): NON14_05480 [XLP26266.1]; NON14_06180 [XLP26400.1]; NON14_05440 [XLP26260.1]

This is Latilactobacillus sakei HRB10.